Sulfur metabolism - Corynebacterium hansenii
KEGG pathway chan00920
Organism: Corynebacterium hansenii (Prokaryotes > Bacteria > Actinomycetota > Corynebacterium)
The steps and any description are KEGG's general ones. This genome's genes are matched to them by orthology.
Class: Metabolism > Energy metabolism

[Cysteine biosynthesis, serine => cysteine (module M00021, complete in this genome)]
1. L-Serine => O-Acetyl-L-serine. L-Serine + Acetyl-CoA <=> O-Acetyl-L-serine + CoA (R00586, EC 2.3.1.30). Catalysed by serine O-acetyltransferase: cysE (CHAN_11585).
2. O-Acetyl-L-serine + Hydrogen sulfide => L-Cysteine. O-Acetyl-L-serine + Hydrogen sulfide <=> L-Cysteine + Acetate (R00897, EC 2.5.1.47). Catalysed by cysteine synthase: cysK1 (CHAN_11580).

[Assimilatory sulfate reduction, sulfate => H2S (module M00176, partly present)]
1. Sulfate <=> Adenylyl sulfate. ATP + Sulfate <=> Diphosphate + Adenylyl sulfate (R00529, EC 2.7.7.4). Catalysed by sulfate adenylyltransferase subunit 1: cysNC (CHAN_12735); sulfate adenylyltransferase subunit 2: cysD (CHAN_12740).
2. Adenylyl sulfate => 3'-Phosphoadenylyl sulfate. Reaction R00509. No gene is listed for this step.
3. 3'-Phosphoadenylyl sulfate => Sulfite. Thioredoxin + 3'-Phosphoadenylyl sulfate <=> Thioredoxin disulfide + Sulfite + Adenosine 3',5'-bisphosphate (R02021, EC 1.8.4.8). Catalysed by phosphoadenosine phosphosulfate reductase: cysH (CHAN_12745).
4. Sulfite <=> Hydrogen sulfide. Hydrogen sulfide + 6 Oxidized ferredoxin + 3 H2O <=> Sulfite + 6 Reduced ferredoxin + 6 H+ (R00859, EC 1.8.7.1). Catalysed by sulfite reductase (ferredoxin): sir (CHAN_12755).

[Further reactions]
  3'-Phosphoadenylyl sulfate => Adenylyl sulfate. 3'-Phosphoadenylyl sulfate + H2O <=> Adenylyl sulfate + Orthophosphate (R00508, EC 3.1.3.7). Catalysed by 3'(2'), 5'-bisphosphate nucleotidase: cysQ (CHAN_02495); bifunctional oligoribonuclease and PAP phosphatase NrnA: nrnA (CHAN_05760).
  O-Succinyl-L-homoserine + Hydrogen sulfide => Succinate + L-Homocysteine. O-Succinyl-L-homoserine + Hydrogen sulfide <=> L-Homocysteine + Succinate (R01288, EC 2.5.1.48). Catalysed by cystathionine gamma-synthase: metB (CHAN_00270).
  Hydrogen sulfide => Polysulfide. n Hydrogen sulfide + n Quinone <=> Polysulfide + n Hydroquinone (R10152, EC 1.8.5.4). Catalysed by sulfide:quinone oxidoreductase: yjlD (CHAN_10090).
  Thiosulfate => Sulfite. Thiosulfate + Cyanide ion <=> Sulfite + Thiocyanate (R01931, EC 2.8.1.1). Catalysed by thiosulfate/3-mercaptopyruvate sulfurtransferase: sseA1 (CHAN_11240), sseA2 (CHAN_12850).
  L-Homoserine => O-Succinyl-L-homoserine. Succinyl-CoA + L-Homoserine <=> CoA + O-Succinyl-L-homoserine (R01777, EC 2.3.1.46). Catalysed by homoserine O-acetyltransferase/O-succinyltransferase: metX (CHAN_02350).
  Alkanesulfonate => Sulfite. Alkanesulfonate + Reduced FMN + Oxygen <=> Aldehyde + FMN + Sulfite + H2O (R07210, EC 1.14.14.5). Catalysed by FMN reductase: CHAN_06485; alkanesulfonate monooxygenase: msuD1 (CHAN_00460).
  Dimethyl sulfone => Methanesulfonic acid. Dimethyl sulfone + 2 Reduced FMN + 2 Oxygen <=> Methanesulfonic acid + Formaldehyde + 2 FMN + 2 H2O (R10203, EC 1.14.14.35). Catalysed by dimethylsulfone monooxygenase: msuD2 (CHAN_00470).
  Methanesulfonic acid => Sulfite. Methanesulfonic acid + Reduced FMN + Oxygen <=> FMN + Sulfite + H2O + Formaldehyde (R10206, EC 1.14.14.34, 1.14.14.5). Catalysed by FMN reductase: CHAN_06485; alkanesulfonate monooxygenase: msuD1.

[Modules complete in this genome]
  Cysteine biosynthesis, serine => cysteine (M00021)
